# RNA biosynthesis > RNA polymerase III-dependent transcription > TFIIIc transcription factor complex > component TFC1/Tau95

Organism: Chara braunii
Source: MapMan bin assignment (PLAZA 5.0)

Genes assigned to this bin (1):
- CBR_g26464

Identifier: 15.4.4.1
Parent bin: RNA biosynthesis > RNA polymerase III-dependent transcription > TFIIIc transcription factor complex
